Pathway: Inositol phosphate metabolism - Candidatus Kinetoplastidibacterium desouzai
KEGG pathway kde00562
Organism: Candidatus Kinetoplastidibacterium desouzai (Prokaryotes > Bacteria > Betaproteobacteria > Kinetoplastidibacterium)
Genes are placed on KEGG's reference pathway by orthology. The organism may not use every step.
Class: Metabolism > Carbohydrate metabolism

Reactions:
* 1D-myo-Inositol 3-phosphate => myo-Inositol. 1D-myo-Inositol 3-phosphate + H2O <=> myo-Inositol + Orthophosphate (R01187, EC 3.1.3.25). Catalysed by myo-inositol-1(or 4)-monophosphatase: CDSE_0385, CDSE_0329.
* Inositol 1-phosphate => myo-Inositol. Inositol 1-phosphate + H2O <=> myo-Inositol + Orthophosphate (R01185, EC 3.1.3.25). Catalysed by myo-inositol-1(or 4)-monophosphatase: CDSE_0385, CDSE_0329.
* Glycerone phosphate => D-Glyceraldehyde 3-phosphate. D-Glyceraldehyde 3-phosphate <=> Glycerone phosphate (R01015, EC 5.3.1.1). Catalysed by triosephosphate isomerase (TIM): CDSE_0797.
* myo-Inositol 4-phosphate => myo-Inositol. myo-Inositol 4-phosphate + H2O <=> myo-Inositol + Orthophosphate (R01186, EC 3.1.3.25). Catalysed by myo-inositol-1(or 4)-monophosphatase: CDSE_0385, CDSE_0329.
